Pathway: Acarbose and validamycin biosynthesis - Vibrio crassostreae
KEGG pathway vcra00525
Organism: Vibrio crassostreae (Prokaryotes > Bacteria > other Gammaproteobacteria > Vibrio)
Derived from the reference map by orthology, which does not show that the pathway is active here.
Class: Metabolism > Biosynthesis of other secondary metabolites

## Reactions
- D-Glucose 1-phosphate => dTDP-glucose. dTTP + D-Glucose 1-phosphate <=> Diphosphate + dTDP-glucose (R02328, EC 2.7.7.24). Catalysed by glucose-1-phosphate thymidylyltransferase: rfbA (IS519_09445).
- dTDP-glucose => dTDP-4-oxo-6-deoxy-D-glucose. dTDP-glucose <=> dTDP-4-oxo-6-deoxy-D-glucose + H2O (R06513, EC 4.2.1.46). Catalysed by dTDP-glucose 4,6-dehydratase: rfbB (IS519_09450).
